3,4-dihydroxybenzoate biosynthesis in Rhodotorula toruloides

Class: Aromatic compound metabolism. Proteins placed by automatic annotation (unreviewed entries).

Sub-pathway: 3,4-dihydroxybenzoate from 3-dehydroquinate
Step 1 of 2: 3-dehydroquinate dehydratase (EC 4.2.1.10). Genes: FGENESH: predicted gene_13.120 (BN2166_0062900, A0A0K3CLA3)
  3-dehydroquinate = 3-dehydroshikimate + H2O [RHEA:21096]
